# beta-Lactam resistance - Pseudomyxococcus flavus
KEGG pathway pfly01501
Organism: Pseudomyxococcus flavus (Prokaryotes > Bacteria > Myxococcota > Pseudomyxococcus)
The steps and any description are KEGG's general ones. This genome's genes are matched to them by orthology.
Only part of this genome's gene assignments is listed here.
Class: Human Diseases > Drug resistance: antimicrobial

Interactions and regulation (reference wiring, genes placed by orthology)
- Key: -> activation, -| inhibition, => induced expression, =| repressed expression, --- binding, -+- dissociation, ..> indirect effect, -/- lost interaction, ... state change.
- bla -| beta-Lactam antibiotics
- beta-Lactam antibiotics -| mrdA; VZL07_35130 [acrB]
- beta-Lactam antibiotics -> VZL07_24560 [oppA] (indirect effect)
- VZL07_24560 [oppA] -> nagZ (indirect effect)

Genes
- nagZ (VZL07_09725): beta-N-acetylhexosaminidase [K01207; EC 3.2.1.52]
- mrdA (VZL07_28055): penicillin-binding protein 2 [K05515; EC 3.4.16.4]
- VZL07_24560: peptide ABC transporter substrate-binding protein [K15580]
- bla (VZL07_16550): metallo-beta-lactamase class B [K17837; EC 3.5.2.6]
- VZL07_35130: efflux RND transporter permease subunit [K18138]
